(S)-allantoin degradation in Aspergillus indologenus CBS 114.80

Class: Nitrogen metabolism. Proteins placed by automatic annotation (unreviewed entries).

Sub-pathway: allantoate from (S)-allantoin
Step 1 of 1: allantoinase (EC 3.5.2.5). Genes: BP00DRAFT_2614 (A0A2V5J3L9)
  (S)-allantoin + H2O = allantoate + H(+) [RHEA:17029]
